Transport, Outer Membrane in Thioclava atlantica 13D2W 2
Subsystem of EMBL GEMs Thioclava atlantica 13D2W 2, a genome-scale metabolic model of Thioclava atlantica 13D2W 2. It holds 18 reactions and 5 genes.
The model file names no subsystems; reactions are grouped by the subsystem or pathway that their identifiers have in BiGG, VMH, KEGG or MetaCyc, so a group may be only a fragment of its pathway.

1. Ketogluconate transport via diffusion  extracellular to periplasm (2DHGLCNtex)
   2-Dehydro-D-gluconate [extracellular space] <-> 2-Dehydro-D-gluconate [periplasm]

2. 3-methylbutanoic acid transport via diffusion (extracellular to periplasm) (3MBtex)
   3-Methylbutanoic acid [extracellular space] <-> 3-Methylbutanoic acid [periplasm]
   Genes: WP_038144316.1

3. 4-hydroxybenzaldehyde transport via diffusion (extracellular to periplasm) (4HBALDtex)
   4-Hydroxybenzaldehyde [extracellular space] <-> 4-Hydroxybenzaldehyde [periplasm]
   Genes: WP_038144316.1

4. Butanol transport via diffusion (extracellular to periplasm) (BTOHtex)
   Butanol [extracellular space] <-> Butanol [periplasm]
   Genes: WP_038144316.1

5. Benzaldehyde transport via diffusion (Extra-organism to periplasm) (BZALtex)
   Benzaldehyde [periplasm] <-> Benzaldehyde [extracellular space]
   Genes: WP_038144316.1

6. Fe-enterobactin transport via ton system (extracellular) (FEENTERtonex)
   Fe-enterobactin [extracellular space] + H+ [periplasm] -> H+ [cytosol] + Fe-enterobactin [periplasm]

7. Guanine transport via diffusion (extracellular to periplasm) (GUAtex)
   Guanine [extracellular space] <-> Guanine [periplasm]
   Genes: WP_038144316.1

8. 4-hydroxyphenylacetate transport via diffusion (extracellular to periplasm) (HPAtex)
   4-Hydroxyphenylacetate [extracellular space] <-> 4-Hydroxyphenylacetate [periplasm]
   Genes: WP_038146902.1

9. KDO(2)-lipid IV A transport via vector (periplasm to extracellular) (K2L4Atex)
   KDO(2)-lipid IV(A) [periplasm] -> KDO(2)-lipid IV(A) [extracellular space]

10. Oxalate:Formate antiporter (extracellular to periplasm) (OXFOtex)
   Oxalate [extracellular space] <-> Oxalate [periplasm]
   Genes: WP_038144316.1

11. Salmochelin S4 Fe III transport via ton system extracellular (SALCHS4FEtonex)
   H+ [periplasm] + Salmochelin-S4-Fe-III [extracellular space] -> H+ [cytosol] + Salmochelin-S4-Fe-III [periplasm]

12. Toluene  outer membrane porin transport (TOLtex)
   Toluene [extracellular space] <-> Toluene [periplasm]
   Genes: WP_038144316.1

13. Vanillin transport via diffusion  extracellular to periplasm (VANLNtex)
   Vanillin [extracellular space] <-> Vanillin [periplasm]

14. Vanillate transport via diffusion  extracellular to periplasm (VANLTtex)
   Vanillate [extracellular space] <-> Vanillate [periplasm]

15. Novobiocin transport via diffusion (extracellular to periplasm) (NOVBCNtex)
   Novobiocin [extracellular space] <-> Novobiocin [periplasm]
   Genes: none (spontaneous)

16. Novobiocin transport via TolC system (NOVBCNtpp)
   H+ [periplasm] + Novobiocin [periplasm] -> H+ [cytosol] + Novobiocin [extracellular space]
   Genes: WP_038144395.1 and WP_038144734.1 and WP_038144736.1

17. Rifampin transport via diffusion (extracellular to periplasm) (RFAMPtex)
   Rifampin [extracellular space] <-> Rifampin [periplasm]
   Genes: none (spontaneous)

18. Rifampin transport via TolC system (RFAMPtpp)
   H+ [periplasm] + Rifampin [periplasm] -> H+ [cytosol] + Rifampin [extracellular space]
   Genes: WP_038144395.1 and WP_038144734.1 and WP_038144736.1